Ubiquinone and other terpenoid-quinone biosynthesis in Paenibacillus barengoltzii G22
Subsystem of AGORA2 Paenibacillus barengoltzii G22, a genome-scale metabolic model of Paenibacillus barengoltzii G22, version 2.01. It holds 20 reactions and 15 genes.
Reactions are grouped by the subsystem they have in other AGORA2 strains.

- 2-Demethylmenaquinone 8 + S-Adenosyl-L-methionine ⇌ S-Adenosyl-L-homocysteine + H+ + Menaquinone 8 in the cytoplasm. S-adenosylmethione:2-demthylmenaquinone methyltransferase (menaquinone 8), encoded by 1235795.3.1214.peg. MetaNetX MNXR68360.
- S-Adenosyl-L-methionine + Demethylphylloquinone ⇌ S-Adenosyl-L-homocysteine + H+ + phylloquinone in the cytoplasm. 2-heptaprenyl-1,4-naphthoquinone methyltransferase (EC 2.1.1.163) (EC 2.1.1.-), encoded by g.31355.CDS.1909 or g.31355.CDS.1909. MetaNetX MNXR74897.
- chorismate → 3-[(1-Carboxyvinyl)oxy]benzoate + H2O in the cytoplasm. Chorismate dehydratase, encoded by 1235795.3.1217.peg.
- 3-[(1-Carboxyvinyl)oxy]benzoate + S-Adenosyl-L-methionine + H2O → 6-Amino-6-deoxyfutalosine + Bicarbonate + L-methionine in the cytoplasm. Aminodeoxyfutalosine synthase, encoded by 1235795.3.319.peg.
- 6-Amino-6-deoxyfutalosine + H2O → Futalosinate + Ammonium in the cytoplasm. Aminodeoxyfutalosine deaminase, encoded by 1235795.3.1720.peg.
- Futalosinate + H2O → Dehypoxanthine futalosinate + Hypoxanthine in the cytoplasm. Futalosine hydrolase, encoded by 1235795.3.1720.peg.
- S-Adenosyl-L-methionine + Dehypoxanthine futalosinate → Cyclic dehypoxanthine futalosine + 5-Deoxyadenosine + H+ + L-methionine in the cytoplasm. Dehypoxanthine futalosine:S-adenosyl-L-methionine oxidoreductase (cyclizing), encoded by 1235795.3.2448.peg.
- Cyclic dehypoxanthine futalosine → 1,4-dihydroxy-6-naphthoate + D-Glyceraldehyde in the cytoplasm. 1,4-dihydroxy-6-naphthoate synthase (predicted reaction), encoded by 1235795.3.1721.peg.
- 1,4-dihydroxy-6-naphthoate + H+ + all-trans-Octaprenyl diphosphate → 2-Demethylmenaquinol 8 + CO2 + Diphosphate in the cytoplasm. 1,4-dihydroxy-6-naphthoate octaprenyltransferase (predicted reaction), encoded by 1235795.3.310.peg or 1235795.3.1215.peg or 1235795.3.3184.peg.
- 2-Demethylmenaquinol 8 + S-Adenosyl-L-methionine → S-Adenosyl-L-homocysteine + H+ + Menaquinol 8 in the cytoplasm. S-adenosylmethione:2-demthylmenaquinole methyltransferase (menaquinone 8) (EC 2.1.1.163), encoded by 1235795.3.peg.1214. MetaNetX MNXR710.
- 6-Amino-6-deoxyfutalosine + H2O → Adenine + Dehypoxanthine futalosinate + H+ in the cytoplasm. Aminodeoxyfutalosine nucleosidase, encoded by 1235795.3.1720.peg.
- 4-hydroxybenzoate + all-trans-Octaprenyl diphosphate → 3-Octaprenyl-4-hydroxybenzoate + Diphosphate in the cytoplasm. Hydroxybenzoate octaprenyltransferase (EC 2.5.1.39), encoded by 1235795.3.peg.1215 or 1235795.3.peg.3184. MetaNetX MNXR55621.
- 3-Octaprenyl-4-hydroxybenzoate + H+ → 2-Octaprenylphenol + CO2 in the cytoplasm. Octaprenyl-hydroxybenzoate decarboxylase (EC 4.1.1.-), encoded by 1235795.3.1652_6.peg. MetaNetX MNXR3978.
- 2-Octaprenylphenol + 0.5 O2 → 2-Octaprenyl-6-hydroxyphenol in the cytoplasm. 2-Octaprenylphenol hydroxylase, encoded by 1235795.3.peg.3800. MetaNetX MNXR3980.
- 2-Octaprenyl-6-hydroxyphenol + S-Adenosyl-L-methionine → 2-Octaprenyl-6-methoxyphenol + S-Adenosyl-L-homocysteine + H+ in the cytoplasm. 2-octaprenyl-6-hydroxyphenol methylase (EC 2.1.1.222, 2.1.1.64), no gene assigned. MetaNetX MNXR3953.
- 2-Octaprenyl-6-methoxyphenol + 2 ATP + 3 H2O + NAD+ → 2-Octaprenyl-6-methoxy-1,4-benzoquinol + 2 ADP + 3 H+ + NADH + 2 phosphate in the cytoplasm. 2-octaprenyl-6-methoxyphenol hydroxylase (anaerobic) (EC 1.14.13.-), no gene assigned.
- 2-Octaprenyl-6-methoxy-1,4-benzoquinol + S-Adenosyl-L-methionine → 2-Octaprenyl-3-methyl-6-methoxy- 1,4-benzoquinol + S-Adenosyl-L-homocysteine + H+ in the cytoplasm. 2-Octaprenyl-6-methoxy-benzoquinol methylase (EC 2.1.1.201), encoded by 1235795.3.peg.1214. MetaNetX MNXR69584.
- 2-Octaprenyl-3-methyl-6-methoxy- 1,4-benzoquinol + 2 ATP + 3 H2O + NAD+ → 2-Octaprenyl-3-methyl-5-hydroxy-6-methoxy-1,4-benzoquinol + 2 ADP + 3 H+ + NADH + 2 phosphate in the cytoplasm. 2-Octaprenyl-3-methyl-6-methoxy-1,4-benzoquinol hydroxylase (anaerobic) (EC 1.14.13.-), no gene assigned. MetaNetX MNXR69587.
- 2-Octaprenyl-3-methyl-5-hydroxy-6-methoxy-1,4-benzoquinol + S-Adenosyl-L-methionine → S-Adenosyl-L-homocysteine + H+ + Ubiquinol-8 in the cytoplasm. 3-Dimethylubiquinonol 3-methyltransferase (EC 2.1.1.64), no gene assigned. MetaNetX MNXR1632.
- 2-Octaprenylphenol + 2 ATP + 3 H2O + NAD+ → 2-Octaprenyl-6-hydroxyphenol + 2 ADP + 3 H+ + NADH + 2 phosphate in the cytoplasm. 2-Octaprenylphenol hydroxylase (anaerobic), no gene assigned. MetaNetX MNXR3981.